Organism: Turneriella parva DSM 21527. Proteins placed by automatic annotation (unreviewed entries).

Sub-pathway: 7,8-dihydroneopterin triphosphate from GTP
Step 1 of 1: GTP cyclohydrolase I (EC 3.5.4.16). Genes: folE2 (Turpa_0619, I4B1W4), Turpa_0626 (I4B1X1)
  GTP + H2O = 7,8-dihydroneopterin 3'-triphosphate + formate + H(+) [RHEA:17473]

Pathway: 7,8-dihydroneopterin triphosphate biosynthesis (cofactor biosynthesis) in Turneriella parva DSM 21527.
